Siroheme biosynthesis in Dichotomicrobium thermohalophilum

Class: Porphyrin-containing compound metabolism. Proteins placed by automatic annotation (unreviewed entries).

Sub-pathway: sirohydrochlorin from precorrin-2
Step 1 of 1: precorrin-2 dehydrogenase (EC 1.3.1.76). Genes: BXY53_0501 (A0A397Q233)
  precorrin-2 + NAD(+) = sirohydrochlorin + NADH + 2 H(+) [RHEA:15613]

Not placed at a step:
Other members. Genes: BXY53_2735 (A0A397P960)
